plasmalogen biosynthetic pathway
Canis lupus familiaris, Rat Genome Database Pathway Ontology annotations

Those metabolic reactions involved in the synthesis of plasmalogen.

Identifier: PW:0001877
Parent terms: is a plasmalogen metabolic pathway
Evidence codes: ISO sequence orthology

Genes annotated directly: ISO from SMPDB (5):
- GNPAT (glyceronephosphate O-acyltransferase)
- AGPS (alkylglycerone phosphate synthase)
- PLPP1 (phospholipid phosphatase 1)
- CEPT1 (choline/ethanolamine phosphotransferase 1)
- AGPAT1 (1-acylglycerol-3-phosphate O-acyltransferase 1)
